# Protein biosynthesis > translation termination

Organism: Physcomitrium patens
Source: MapMan bin assignment (PLAZA 5.0)

Protein biosynthesis > translation termination > ribosome recycling factor (RLI/ABCE) (2):
- LOC112277611 (ABC transporter E family member 2)
- LOC112293891 (ABC transporter E family member 2)

Identifier: 17.6
Parent bin: Protein biosynthesis
Child terms with annotated genes: Protein biosynthesis > translation termination > ribosome recycling factor (RLI/ABCE) (2)
